Organism: Ananas comosus
Source: MapMan bin assignment (PLAZA 5.0)

Genes assigned to this bin (1):
- LOC109707585 (cell number regulator 13)

MapMan bin: Solute transport > channels > mechanosensitive cation channel (MCA)
Identifier: 24.3.6
Parent bin: Solute transport > channels
